One subsystem of EMBL GEMs Streptomyces silaceus ACCC40021, a genome-scale metabolic model of Streptomyces silaceus ACCC40021: 114 reactions and 78 genes.
The model file names no subsystems; reactions are grouped by the subsystem or pathway that their identifiers have in BiGG, VMH, KEGG or MetaCyc, so a group may be only a fragment of its pathway.

1. 2',3'-cyclic-nucleotide phosphodiesterase (UMP) (periplasm), EC 3.1.4.16
   2',3'-Cyclic UMP + H2O -> 3'-UMP + H+  (periplasm)
   Genes: WP_076686780.1

2. 3'-nucleotidase (UMP) (periplasm), EC 3.1.3.6
   3'-UMP + H2O -> Phosphate + Uridine  (periplasm)
   Genes: WP_076686780.1

3. 2',3'-cyclic-nucleotide phosphodiesterase (CMP) (periplasm), EC 3.1.4.16
   2',3'-Cyclic CMP + H2O -> 3'-cmp + H+  (periplasm)
   Genes: WP_076686780.1

4. 3'-nucleotidase (CMP) (periplasm), EC 3.1.3.6
   3'-cmp + H2O -> Cytidine + Phosphate  (periplasm)
   Genes: WP_076686780.1

5. 2',3'-cyclic-nucleotide phosphodiesterase (AMP) (periplasm), EC 3.1.4.16
   2',3'-Cyclic AMP + H2O -> 3'-AMP + H+  (periplasm)
   Genes: WP_076686780.1

6. 3'-nucleotidase (AMP) (periplasm), EC 3.1.3.6
   3'-AMP + H2O -> Adenosine + Phosphate  (periplasm)
   Genes: WP_076686780.1

7. 2',3'-cyclic-nucleotide phosphodiesterase (GMP) (periplasm), EC 3.1.4.16
   2',3'-Cyclic GMP + H2O -> 3'-GMP + H+  (periplasm)
   Genes: WP_076686780.1

8. 3'-nucleotidase (GMP) (periplasm), EC 3.1.3.6
   3'-GMP + H2O -> Guanosine + Phosphate  (periplasm)
   Genes: WP_076686780.1

9. Adenylate kinase, EC 2.7.4.3
   AMP + ATP <-> 2 ADP  (cytosol)
   Genes: WP_076684965.1

10. Adentylate kinase (GTP), EC 2.7.4.4
   AMP + GTP <-> ADP + GDP  (cytosol)
   Genes: WP_076684965.1

11. Adenylate cyclase, EC 4.6.1.1
   ATP -> CAMP + Diphosphate  (cytosol)
   Genes: WP_062783577.1 or WP_076687192.1 or WP_079249877.1

12. 3',5'-cyclic-nucleotide phosphodiesterase, EC 3.1.4.53
   CAMP + H2O -> AMP + H+  (cytosol)
   Genes: WP_079250165.1

13. ADPribose diphosphatase, EC 3.6.1.13
   ADPribose + H2O -> AMP + 2 H+ + Alpha-D-Ribose 5-phosphate  (cytosol)
   Genes: WP_031186072.1 or WP_062779382.1 or WP_062780886.1 or WP_062782761.1 or WP_076683555.1 or WP_076686945.1

14. ATP amine hydrolysis (spontaneous), EC 3.5.4.18
   ATP + H+ + H2O -> ITP + Ammonium  (cytosol)
   Genes: none (spontaneous)

15. Adentylate kinase (ITP)
   AMP + ITP <-> ADP + IDP  (cytosol)
   Genes: WP_076684965.1

16. Nucleoside-triphosphatase (ITP), EC 3.6.1.5
   H2O + ITP -> H+ + IDP + Phosphate  (cytosol)
   Genes: WP_062782305.1

17. Nucleoside triphosphate pyrophosphorylase (itp), EC 3.6.1.8
   H2O + ITP -> H+ + IMP + Diphosphate  (cytosol)
   Genes: WP_076685758.1 or WP_076689266.1

18. Cytosine deaminase, EC 3.5.4.1
   Cytosine + H+ + H2O -> Ammonium + Uracil  (cytosol)
   Genes: WP_062780962.1 or WP_076684981.1

19. Dihydrouracil dehydrogenase (NAD), EC 1.3.1.1
   5,6-dihydrouracil + NAD+ <-> H+ + NADH + Uracil  (cytosol)

20. Pyrimidine-nucleoside phosphorylase (uracil), EC 2.4.2.3
   Phosphate + Uridine <-> Alpha-D-Ribose 1-phosphate + Uracil  (cytosol)
   Genes: WP_076687023.1

21. Purine-nucleoside phosphorylase (Adenosine), EC 2.4.2.1
   Adenosine + Phosphate <-> Adenine + Alpha-D-Ribose 1-phosphate  (cytosol)
   Genes: WP_076684845.1

22. Adenine deaminase, EC 3.5.4.2
   Adenine + H+ + H2O -> Hypoxanthine + Ammonium  (cytosol)
   Genes: WP_076682536.1 or WP_076684184.1

23. Hypoxanthine dehydrogenase, EC 1.17.1.4
   H2O + Hypoxanthine + NAD+ -> H+ + NADH + Xanthine  (cytosol)
   Genes: WP_076683938.1 or WP_076687435.1 or (WP_076688088.1 and WP_076688089.1)

24. Purine-nucleoside phosphorylase (Xanthosine), EC 2.4.2.1
   Phosphate + Xanthosine <-> Alpha-D-Ribose 1-phosphate + Xanthine  (cytosol)
   Genes: WP_076684845.1

25. Purine-nucleoside phosphorylase (Guanosine), EC 2.4.2.15
   Guanosine + Phosphate <-> Guanine + Alpha-D-Ribose 1-phosphate  (cytosol)
   Genes: WP_076684845.1

26. Guanine deaminase, EC 3.5.4.3
   Guanine + H+ + H2O -> Ammonium + Xanthine  (cytosol)
   Genes: WP_076685975.1 or WP_076688173.1 or WP_079250446.1

27. Xanthine dehydrogenase, EC 1.17.1.4
   H2O + NAD+ + Xanthine -> H+ + NADH + Urate  (cytosol)
   Genes: WP_076683938.1 or WP_076687435.1 or (WP_076688088.1 and WP_076688089.1)

28. Xanthine phosphoribosyltransferase, EC 2.4.2.8
   5-Phospho-alpha-D-ribose 1-diphosphate + Xanthine -> Diphosphate + Xanthosine 5'-phosphate  (cytosol)
   Genes: WP_076685255.1

29. 5'-nucleotidase (XMP), EC 3.1.3.5
   H2O + Xanthosine 5'-phosphate -> Phosphate + Xanthosine  (cytosol)
   Genes: WP_076686780.1

30. Guanine phosphoribosyltransferase, EC 2.4.2.8
   Guanine + 5-Phospho-alpha-D-ribose 1-diphosphate -> GMP + Diphosphate  (cytosol)
   Genes: WP_076685255.1

31. Guanylate kinase (GMP:ATP), EC 2.7.4.8
   ATP + GMP <-> ADP + GDP  (cytosol)
   Genes: WP_076687138.1

32. 5'-nucleotidase (GMP), EC 3.1.3.5
   GMP + H2O -> Guanosine + Phosphate  (cytosol)
   Genes: WP_076686780.1

33. Purine-nucleoside phosphorylase (Deoxyguanosine), EC 2.4.2.4
   Deoxyguanosine + Phosphate <-> 2-Deoxy-D-ribose 1-phosphate + Guanine  (cytosol)
   Genes: WP_076684845.1

34. Purine-nucleoside phosphorylase (Deoxyadenosine), EC 2.4.2.1
   Deoxyadenosine + Phosphate <-> 2-Deoxy-D-ribose 1-phosphate + Adenine  (cytosol)
   Genes: WP_076684845.1

35. Purine-nucleoside phosphorylase (Deoxyinosine), EC 2.4.2.4
   Deoxyinosine + Phosphate <-> 2-Deoxy-D-ribose 1-phosphate + Hypoxanthine  (cytosol)
   Genes: WP_076684845.1

36. Thymidine phosphorylase, EC 2.4.2.4
   Phosphate + Thymidine <-> 2-Deoxy-D-ribose 1-phosphate + Thymine  (cytosol)
   Genes: WP_076684861.1

37. Hypoxanthine phosphoribosyltransferase (Hypoxanthine), EC 2.4.2.8
   Hypoxanthine + 5-Phospho-alpha-D-ribose 1-diphosphate -> IMP + Diphosphate  (cytosol)
   Genes: WP_062771551.1 or WP_076685255.1

38. Purine-nucleoside phosphorylase (Inosine), EC 2.4.2.15
   Inosine + Phosphate <-> Hypoxanthine + Alpha-D-Ribose 1-phosphate  (cytosol)
   Genes: WP_076684845.1

39. Adenine phosphoribosyltransferase, EC 2.4.2.8
   Adenine + 5-Phospho-alpha-D-ribose 1-diphosphate -> AMP + Diphosphate  (cytosol)
   Genes: WP_076687116.1

40. Pyrimidine oxygenase
   H+ + NADH + O2 + Uracil -> NAD+ + Ureidoacrylate peracid  (cytosol)
   Genes: (WP_076685629.1 and WP_076687681.1) or (WP_076685629.1 and WP_079249784.1)

41. Peroxyureidoacrylate hydrolase, EC 3.5.1.110
   H2O + Ureidoacrylate peracid -> Carbamate + H+ + Peroxyaminoacrylate  (cytosol)
   Genes: WP_076687251.1 or WP_076689726.1

42. Carbamate deaminase, EC 4.2.1.104
   Carbamate + 2 H+ -> CO2 + Ammonium  (cytosol)
   Genes: none (spontaneous)

43. Peroxyaminoacrylate reductase
   NADH + Peroxyaminoacrylate -> 3-Aminoacrylate + H2O + NAD+  (cytosol)

44. 3-aminoacrylate hydrolase, EC 3.5.1.-
   3-Aminoacrylate + H+ + H2O -> Malonate semialdehyde + Ammonium  (cytosol)
   Genes: WP_076685418.1 or WP_076685505.1 or WP_076687657.1 or WP_076687846.1

45. Uracil phosphoribosyltransferase, EC 2.4.2.9
   5-Phospho-alpha-D-ribose 1-diphosphate + Uracil -> Diphosphate + UMP  (cytosol)
   Genes: WP_062780950.1 or WP_076687130.1

46. 5'-nucleotidase (UMP), EC 3.1.3.5
   H2O + UMP -> Phosphate + Uridine  (cytosol)
   Genes: WP_076684320.1 or WP_076686780.1

47. Uridine kinase  ATPUridine, EC 2.7.1.48
   ATP + Uridine -> ADP + H+ + UMP  (cytosol)
   Genes: WP_076684851.1

48. UMP kinase, EC 2.7.4.4
   ATP + UMP <-> ADP + UDP  (cytosol)
   Genes: WP_062778866.1 or WP_076686948.1

49. Uridine kinase (GTP:Uridine), EC 2.7.1.48
   GTP + Uridine -> GDP + H+ + UMP  (cytosol)
   Genes: WP_076684851.1

50. Cytidylate kinase (CMP), EC 2.7.4.25
   ATP + CMP <-> ADP + CDP  (cytosol)
   Genes: WP_076686948.1

51. Nucleoside-diphosphate kinase (ATP:CDP), EC 2.7.4.6
   ATP + CDP <-> ADP + CTP  (cytosol)
   Genes: WP_055702325.1

52. Nucleoside-triphosphatase (CTP), EC 3.6.1.5
   CTP + H2O -> CDP + H+ + Phosphate  (cytosol)
   Genes: WP_062782305.1

53. Ribonucleoside-diphosphate reductase (CDP), EC 1.17.4.1
   CDP + Reduced thioredoxin -> DCDP + H2O + Oxidized thioredoxin  (cytosol)
   Genes: WP_062771426.1 or WP_062772896.1 or WP_062773715.1 or (WP_063802873.1 and WP_076684616.1)

54. Cytidylate kinase (dCMP), EC 2.7.4.25
   ATP + DCMP <-> ADP + DCDP  (cytosol)
   Genes: WP_076686948.1

55. Nucleoside-diphosphate kinase (ATP:dCDP), EC 2.7.4.6
   ATP + DCDP <-> ADP + DCTP  (cytosol)
   Genes: WP_055702325.1

56. DCTP deaminase, EC 3.5.4.13
   DCTP + H+ + H2O -> DUTP + Ammonium  (cytosol)
   Genes: WP_062774546.1

57. DUTP diphosphatase, EC 3.6.1.23
   DUTP + H2O -> DUMP + H+ + Diphosphate  (cytosol)
   Genes: WP_076685758.1 or WP_076688816.1

58. 5'-nucleotidase (dUMP), EC 3.1.3.89
   DUMP + H2O -> Deoxyuridine + Phosphate  (cytosol)
   Genes: WP_076684320.1 or WP_076686780.1

59. Deoxyuridine kinase (ATP:Deoxyuridine), EC 2.7.1.21
   ATP + Deoxyuridine -> ADP + DUMP + H+  (cytosol)
   Genes: WP_076684162.1

60. Uridylate kinase (dUMP), EC 2.7.4.9
   ATP + DUMP <-> ADP + DUDP  (cytosol)
   Genes: WP_076686948.1

61. Nucleoside-diphosphate kinase (ATP:dUDP), EC 2.7.4.6
   ATP + DUDP <-> ADP + DUTP  (cytosol)
   Genes: WP_055702325.1

62. Nucleoside triphosphate pyrophosphorylase (dctp), EC 3.6.1.65
   DCTP + H2O -> DCMP + H+ + Diphosphate  (cytosol)
   Genes: WP_062780886.1 or WP_076685758.1

63. 5'-nucleotidase (dCMP), EC 3.1.3.89
   DCMP + H2O -> Deoxycytidine + Phosphate  (cytosol)
   Genes: WP_076686780.1

64. Nucleoside triphosphate pyrophosphorylase (ctp), EC 3.6.1.8
   CTP + H2O -> CMP + H+ + Diphosphate  (cytosol)
   Genes: WP_062780886.1 or WP_076685758.1

65. Ribonucleoside-triphosphate reductase (CTP) (flavodoxin)
   CTP + Flavodoxin (reduced) - obsolete -> DCTP + H2O + Flavodoxin (oxidized) - obsolete  (cytosol)

66. Diguanylate cyclase
   2 GTP -> 2 Diphosphate + Cyclic diguanosine monophosphate  (cytosol)
   Genes: WP_062773092.1 or WP_062778592.1 or WP_062781591.1 or WP_063802860.1 or WP_076684360.1 or WP_076684837.1 or WP_076685530.1 or WP_076687696.1

67. GTP diphosphohydrolase, EC 3.6.1.5
   GTP + 2 H2O -> GMP + 2 H+ + 2 Phosphate  (cytosol)
   Genes: WP_076687117.1

68. GTP amine hydrolysis (spontaneous)
   GTP + H+ + H2O -> Ammonium + XTP  (cytosol)
   Genes: none (spontaneous)

69. Nucleoside triphosphate pyrophosphorylase (xtp), EC 3.6.1.66
   H2O + XTP -> H+ + Diphosphate + Xanthosine 5'-phosphate  (cytosol)
   Genes: WP_076689266.1

70. Guanylate cyclase, EC 4.6.1.2
   GTP -> 3',5'-Cyclic GMP + Diphosphate  (cytosol)
   Genes: WP_076687192.1

71. 3',5'-cyclic-nucleotide phosphodiesterase, EC 3.1.4.35
   3',5'-Cyclic GMP + H2O -> GMP + H+  (cytosol)
   Genes: WP_079250165.1

72. Linear diguanylate phosphodiesterase
   H2O + 5-Phosphoguanylyl(3->5)guanosine -> 2 GMP + H+  (cytosol)

73. Nucleoside-diphosphate kinase (ATP:GDP), EC 2.7.4.6
   ATP + GDP <-> ADP + GTP  (cytosol)
   Genes: WP_055702325.1

74. Nucleoside-diphosphate kinase (ATP:UDP), EC 2.7.4.6
   ATP + UDP <-> ADP + UTP  (cytosol)
   Genes: WP_055702325.1

75. Nucleoside triphosphate pyrophosphorylase (utp), EC 3.6.1.8
   H2O + UTP -> H+ + Diphosphate + UMP  (cytosol)
   Genes: WP_076685758.1

76. Nicotinate-nucleotide adenylyltransferase, EC 2.7.7.18
   ATP + H+ + Nicotinate D-ribonucleotide <-> Deamino-NAD+ + Diphosphate  (cytosol)
   Genes: WP_062773822.1 or WP_076682167.1

77. 5'-nucleotidase (XMP), EC 3.1.3.5
   H2O + Xanthosine 5'-phosphate -> Phosphate + Xanthosine  (periplasm)
   Genes: WP_076685474.1

78. 5'-nucleotidase (IMP), EC 3.1.3.5
   H2O + IMP -> Inosine + Phosphate  (periplasm)
   Genes: WP_076685474.1

79. 5'-nucleotidase (UMP), EC 3.1.3.5
   H2O + UMP -> Phosphate + Uridine  (periplasm)
   Genes: WP_076685474.1

80. 5'-nucleotidase (dCMP), EC 3.1.3.89
   DCMP + H2O -> Deoxycytidine + Phosphate  (periplasm)
   Genes: WP_076685474.1

81. 5'-nucleotidase (CMP), EC 3.1.3.91
   CMP + H2O -> Cytidine + Phosphate  (cytosol)
   Genes: WP_076686780.1

82. Cytidine deaminase, EC 3.5.4.5
   Cytidine + H+ + H2O -> Ammonium + Uridine  (cytosol)
   Genes: WP_076684862.1

83. Cytidine kinase (GTP), EC 2.7.1.48
   Cytidine + GTP -> CMP + GDP + H+  (cytosol)
   Genes: WP_076684851.1

84. 5'-nucleotidase (CMP), EC 3.1.3.91
   CMP + H2O -> Cytidine + Phosphate  (periplasm)
   Genes: WP_076685474.1

85. 5'-nucleotidase (dTMP), EC 3.1.3.89
   DTMP + H2O -> Phosphate + Thymidine  (periplasm)
   Genes: WP_076685474.1

86. 5'-nucleotidase (dAMP), EC 3.1.3.89
   DAMP + H2O -> Deoxyadenosine + Phosphate  (periplasm)
   Genes: WP_076685474.1

87. 5'-nucleotidase (AMP), EC 3.1.3.5
   AMP + H2O -> Adenosine + Phosphate  (cytosol)
   Genes: WP_076686780.1

88. Adenosine deaminase, EC 3.5.4.4
   Adenosine + H+ + H2O -> Inosine + Ammonium  (cytosol)
   Genes: WP_076684855.1 or WP_076686449.1 or WP_079249983.1

89. Adenosine kinase, EC 2.7.1.74
   Adenosine + ATP -> ADP + AMP + H+  (cytosol)
   Genes: WP_062781031.1 or WP_076684965.1

90. 5'-nucleotidase (AMP), EC 3.1.3.5
   AMP + H2O -> Adenosine + Phosphate  (periplasm)
   Genes: WP_076685474.1

91. 5'-nucleotidase (dGMP), EC 3.1.3.89
   DGMP + H2O -> Deoxyguanosine + Phosphate  (periplasm)
   Genes: WP_076685474.1

92. 5'-nucleotidase (GMP), EC 3.1.3.5
   GMP + H2O -> Guanosine + Phosphate  (periplasm)
   Genes: WP_076685474.1

93. Nucleoside-triphosphatase (GTP), EC 3.6.5.6
   GTP + H2O -> GDP + H+ + Phosphate  (cytosol)
   Genes: WP_062782305.1

94. Nucleoside triphosphate pyrophosphorylase (gtp), EC 3.6.1.8
   GTP + H2O -> GMP + H+ + Diphosphate  (cytosol)
   Genes: WP_076685758.1 or WP_076689883.1

95. Nucleoside triphosphate pyrophosphorylase (atp), EC 3.6.1.8
   ATP + H2O -> AMP + H+ + Diphosphate  (cytosol)
   Genes: WP_076685758.1

96. Nucleoside triphosphate tripolyhydrolase
   GTP + H2O -> Guanosine + Inorganic triphosphate  (cytosol)
   Genes: WP_076686504.1

97. Ribonucleoside-diphosphate reductase (ADP), EC 1.17.4.1
   ADP + Reduced thioredoxin -> DADP + H2O + Oxidized thioredoxin  (cytosol)
   Genes: WP_062771426.1 or WP_062772896.1 or WP_062773715.1 or (WP_063802873.1 and WP_076684616.1)

98. Deoxyadenylate kinase, EC 2.7.4.3
   ATP + DAMP <-> ADP + DADP  (cytosol)
   Genes: WP_076684965.1 or WP_076685342.1

99. Nucleoside-diphosphate kinase (ATP:dADP), EC 2.7.4.6
   ATP + DADP <-> ADP + DATP  (cytosol)
   Genes: WP_055702325.1

100. Nucleoside triphosphate pyrophosphorylase (datp), EC 3.6.1.19
   DATP + H2O -> DAMP + H+ + Diphosphate  (cytosol)
   Genes: WP_076685758.1

101. 5'-nucleotidase (dAMP), EC 3.1.3.89
   DAMP + H2O -> Deoxyadenosine + Phosphate  (cytosol)
   Genes: WP_076686780.1

102. Deoxyadenosine deaminase, EC 3.5.4.4
   Deoxyadenosine + H+ + H2O -> Deoxyinosine + Ammonium  (cytosol)
   Genes: WP_076686449.1 or WP_079249983.1

103. Ribonucleoside-diphosphate reductase (GDP), EC 1.17.4.1
   GDP + Reduced thioredoxin -> DGDP + H2O + Oxidized thioredoxin  (cytosol)
   Genes: WP_062771426.1 or WP_062772896.1 or WP_062773715.1 or (WP_063802873.1 and WP_076684616.1)

104. Deoxyguanylate kinase (dGMP:ATP), EC 2.7.4.8
   ATP + DGMP <-> ADP + DGDP  (cytosol)
   Genes: WP_076687138.1

105. Nucleoside-diphosphate kinase (ATP:dGDP), EC 2.7.4.6
   ATP + DGDP <-> ADP + DGTP  (cytosol)
   Genes: WP_055702325.1

106. Nucleoside triphosphate pyrophosphorylase (dgtp), EC 3.6.1.19
   DGTP + H2O -> DGMP + H+ + Diphosphate  (cytosol)
   Genes: WP_076685758.1 or WP_076689883.1

107. 5'-nucleotidase (dGMP), EC 3.1.3.89
   DGMP + H2O -> Deoxyguanosine + Phosphate  (cytosol)
   Genes: WP_076686780.1

108. Nucleoside triphosphate tripolyhydrolase, EC 3.1.5.1
   DGTP + H2O -> Deoxyguanosine + Inorganic triphosphate  (cytosol)
   Genes: WP_076686504.1

109. Ribonucleoside-diphosphate reductase (UDP), EC 1.17.4.1
   Reduced thioredoxin + UDP -> DUDP + H2O + Oxidized thioredoxin  (cytosol)
   Genes: WP_062771426.1 or WP_062772896.1 or WP_062773715.1 or (WP_063802873.1 and WP_076684616.1)

110. DTMP kinase, EC 2.7.4.9
   ATP + DTMP <-> ADP + DTDP  (cytosol)
   Genes: WP_076685158.1

111. Nucleoside-diphosphate kinase (ATP:dTDP), EC 2.7.4.6
   ATP + DTDP <-> ADP + DTTP  (cytosol)
   Genes: WP_055702325.1

112. Nucleoside triphosphate pyrophosphorylase (dttp), EC 3.6.1.19
   DTTP + H2O -> DTMP + H+ + Diphosphate  (cytosol)
   Genes: WP_076685758.1

113. 5'-nucleotidase (dTMP), EC 3.1.3.89
   DTMP + H2O -> Phosphate + Thymidine  (cytosol)
   Genes: WP_076684320.1 or WP_076686780.1

114. Thymidine kinase (ATP:thymidine), EC 2.7.1.21
   ATP + Thymidine -> ADP + DTMP + H+  (cytosol)
   Genes: WP_076684162.1

Subsystem: Nucleotide Salvage Pathway